Citrate cycle (TCA cycle) in Giardia intestinalis (strain ATCC 50803 / WB clone C6)
Subsystem of Path2Models BMID000000140944, a genome-scale metabolic model of Giardia intestinalis (strain ATCC 50803 / WB clone C6). It holds 4 reactions and 2 genes.
The model assigns no subsystems; reactions are grouped by the KEGG pathway of their KEGG reaction, so a group may be only a fragment of its pathway. Arrows are two-way because the pipeline did not curate directions.

reaction | equation | compartment | EC | gene rule | PMID
GTP:oxaloacetate carboxy-lyase (adding GTP;phosphoenolpyruvate-forming) | H(+) + oxaloacetate + GTP ⇌ CO(2) + GDP(2-) + phosphoenolpyruvate | intracellular | 4.1.1.32 | GL50803_10623 | -
ITP:oxaloacetate carboxy-lyase (adding ITP; phosphoenolpyruvate-forming) | H(+) + CO(2) + phosphoenolpyruvate + IDP ⇌ ITP(3-) + oxaloacetate | intracellular | 4.1.1.32, 4.1.1.49 | GL50803_10623 | -
(S)-malate:NAD+ oxidoreductase | H(+) + NADH(2-) + oxaloacetate ⇌ NAD(+) + (S)-malate | intracellular | 1.1.1.299, 1.1.1.37, 1.1.1.38 | GL50803_3331 | -
ATP:oxaloacetate carboxy-lyase (transphosphorylating;phosphoenolpyruvate-forming) | CO(2) + ADP + phosphoenolpyruvate ⇌ ATP + oxaloacetate | intracellular | 4.1.1.49 | GL50803_10623 | -

Genes: GL50803_10623, GL50803_3331